Organism: Corynebacterium ureicelerivorans. Proteins placed by automatic annotation (unreviewed entries).

Member: tRNA (guanine(46)-N(7))-methyltransferase (EC 2.1.1.33). Genes: trmB (CUREI_10390, A0A077HSD9)
  guanosine(46) in tRNA + S-adenosyl-L-methionine = N(7)-methylguanosine(46) in tRNA + S-adenosyl-L-homocysteine [RHEA:42708]

Pathway: N(7)-methylguanine-tRNA biosynthesis (trna modification) in Corynebacterium ureicelerivorans.
